Streptococcus pneumoniae Taiwan19F-14: enzymatic reactions outside pathways, EC 1.8

Source: SPNE487213Cyc

Reactions:
- dihydrolipoamide + NAD+ <=> H+ + lipoamide + NADH (EC 1.8.1.4; DIHYDLIPOXN-RXN)
   enzyme: dihydrolipoyl dehydrogenase, encoded by lpdA (SPT_1187); located in cytoplasm
- 2 coenzyme A + NAD(P)+ <=> CoA-disulfide + NAD(P)H + H+ (EC 1.8.1.14; COA-DISULFIDE-REDUCTASE-NADH-RXN)
   enzyme: coenzyme A disulfide reductase, encoded by SPT_0108; located in unknown space
- an [apo BCAA dehydrogenase E2 protein] N6-dihydrolipoyl-L-lysine + NAD+ <=> an [apo BCAA dehydrogenase E2 protein] N6-lipoyl-L-lysine + NADH + H+ (EC 1.8.1.4; RXN-7719)
   enzyme: dihydrolipoyl dehydrogenase, encoded by lpdA (SPT_1187); located in cytoplasm
- a [2-oxoglutarate dehydrogenase E2 protein] N6-dihydrolipoyl-L-lysine + NAD+ <=> a [2-oxoglutarate dehydrogenase E2 protein] N6-lipoyl-L-lysine + NADH + H+ (EC 1.8.1.4; RXN-7716)
   enzyme: dihydrolipoyl dehydrogenase, encoded by lpdA (SPT_1187); located in cytoplasm
- a [lipoyl-carrier protein] N6-dihydrolipoyl-L-lysine + NAD+ <=> a [lipoyl-carrier protein] N6-lipoyl-L-lysine + NADH + H+ (EC 1.8.1.4; 1.8.1.4-RXN)
   enzyme: dihydrolipoyl dehydrogenase, encoded by lpdA (SPT_1187); located in cytoplasm
- a [protein]-L-methionine + an oxidized thioredoxin + H2O <=> a protein-L-methionine-(S)-S-oxide + a reduced thioredoxin (EC 1.8.4.11; RXN-8668)
   enzyme: peptide methionine sulfoxide reductase MsrA/msrB, encoded by SPT_0684; located in unknown space
   enzyme: peptide methionine sulfoxide reductase MsrA/msrB, encoded by SPT_0916; located in cytoplasm
